Carbohydrate-active enzymes of one genome, by CAZy family (locus or protein name [GenBank protein]).
Glycoside Hydrolases (GH) in 4 proteins; GlycosylTransferases (GT) in 24 proteins; Polysaccharide Lyases (PL) in 1 proteins; Carbohydrate Esterases (CE) in 2 proteins; Carbohydrate-Binding Modules (CBM) in 3 proteins

GH23+CBM50+CBM50+CBM50
  ABXT70_06805 [XOJ98142.1]
GH103
  ABXT70_10470 [XOJ96144.1]
GHnc
  ABXT70_05500 [XOJ97894.1]
  ABXT70_01645 [XOJ97167.1]
GT1
  ABXT70_11270 (fragment) [XOJ96299.1]
GT2
  ABXT70_04295 [XOJ97663.1]
  ABXT70_10070 (fragment) [XOJ96071.1]
  ABXT70_13075 [XOJ96631.1]
  ABXT70_11190 [XOJ96283.1]
  ABXT70_09975 [XOJ96052.1]
  ABXT70_10000 [XOJ96057.1]
GT4
  ABXT70_06890 [XOJ98158.1]
  ABXT70_11265 [XOJ96298.1]
  ABXT70_09940 [XOJ96045.1]
  ABXT70_12275 [XOJ96486.1]
GT11
  ABXT70_09795 [XOJ96017.1]
GT19
  ABXT70_01885 (LpxB) [XOJ97215.1]
GT25
  ABXT70_09775 [XOJ96013.1]
GT28
  ABXT70_04020 (MurG) [XOJ97614.1]
GT30
  ABXT70_12270 [XOJ96485.1]
GT41
  ABXT70_08560 [XOJ95780.1]
  ABXT70_08555 [XOJ95779.1]
GT51
  ABXT70_00430 [XOJ96936.1]
  ABXT70_01520 (MrcB) [XOJ97147.1]
GT119
  ABXT70_04015 (FtsW) [XOJ97613.1]
  ABXT70_10515 (RodA) [XOJ96153.1]
GT121
  ABXT70_09770 [XOJ96012.1]
GTnc
  ABXT70_09960 [XOJ96049.1]
PL5
  ABXT70_00775 [XOJ97002.1]
CE4
  ABXT70_07645 (PuuE) [XOJ95602.1]
CE11
  ABXT70_04050 (LpxC) [XOJ97619.1]
CBM50
  ABXT70_01945 [XOJ97227.1]
  ABXT70_11400 [XOJ96324.1]

This is Candidatus Njordibacter sp. Uisw_039.